Tricarboxylic acid cycle in Alkalispirochaeta alkalica

Class: Carbohydrate metabolism. Proteins placed by automatic annotation (unreviewed entries).

Sub-pathway: isocitrate from oxaloacetate
Step 2 of 2: aconitate hydratase (EC 4.2.1.3); 2-methylisocitrate dehydratase (EC 4.2.1.99). Genes: AU468_13265 (A0A2S4JG61)
  citrate = D-threo-isocitrate [RHEA:10336]
  (2S,3R)-3-hydroxybutane-1,2,3-tricarboxylate = 2-methyl-cis-aconitate + H2O [RHEA:17941]

Not placed at a step:
Other members. Genes: AU468_12500 (A0A2S4JGJ4)
